MapMan bin: External stimuli response > symbiont > symbiosis signalling pathway > transcription factor (ERN1)
Species: Brassica napus
Database: MapMan bin assignment (PLAZA 5.0)
Identifier: 26.10.1.7
Parent bin: External stimuli response > symbiont > symbiosis signalling pathway

Genes assigned to this bin (6):
A02p05810 C03p11200 A03p09630 C09p56330 BNapus_Darmor_BZH_scaffold_38p02120 A10p19930
